Nucleotide excision repair - Boudabousia tangfeifanii
KEGG pathway avu03420
Organism: Boudabousia tangfeifanii (Prokaryotes > Bacteria > Actinomycetota > Boudabousia)
Projected from a reference pathway through KEGG orthologs, so not all of it need apply to this organism.
Class: Genetic Information Processing > Replication and repair

Genes
BK816_06370: transcription-repair coupling factor [K03723; EC 5.6.2.4]
BK816_04165: excinuclease ABC subunit
BK816_04140: excinuclease ABC subunit
BK816_04185: excinuclease ABC subunit
